# Protein biosynthesis > organelle machinery > mitochondrial ribosome > large ribosomal subunit proteome > component mtRPL9

Organism: Aegilops tauschii
Source: MapMan bin assignment (PLAZA 5.0)

Genes assigned to this bin (1):
- AET7Gv20022900

Identifier: 17.7.1.1.9
Parent bin: Protein biosynthesis > organelle machinery > mitochondrial ribosome > large ribosomal subunit proteome
